Arginine biosynthesis in Tunicatimonas pelagia NBRC 107804

Genome GCF_030506325.1 (Bacteroidota); 10 of 12 orthologous groups present.

- ArgA, N-acetylglutamate synthase (COG1246; EC 2.3.1.1): P0M28_RS06835 (WP_302208940.1, 140 aa), P0M28_RS17565 (WP_302203885.1, 242 aa), P0M28_RS22235 (WP_302205218.1, 151 aa), P0M28_RS25465 (WP_302206198.1, 178 aa)
  L-glutamate + acetyl-CoA = N-acetyl-L-glutamate + CoA + H(+)
- ArgB, N-acetylglutamate kinase (COG0548; EC 2.7.2.8): P0M28_RS27570 (WP_302206724.1, 267 aa)
  N-acetyl-L-glutamate + ATP = N-acetyl-L-glutamyl 5-phosphate + ADP
- ArgC, N-acetyl-gamma-glutamylphosphate reductase (COG0002; EC 1.2.1.38): P0M28_RS29160 (WP_302207036.1, 324 aa)
  N-acetyl-L-glutamate 5-semialdehyde + phosphate + NADP(+) = N-acetyl-L-glutamyl 5-phosphate + NADPH + H(+)
- ArgD, Acetylornithine aminotransferase (COG4992; EC 2.6.1.11;EC 2.6.1.17): P0M28_RS18055 (WP_302204021.1, 398 aa), P0M28_RS18820 (WP_302204225.1, 390 aa)
  N(2)-acetyl-L-ornithine + 2-oxoglutarate = N-acetyl-L-glutamate 5-semialdehyde + L-glutamate; N-succinyl-(2S,6S)-2,6-diaminopimelate + 2-oxoglutarate = (S)-2-succinylamino-6-oxoheptanedioate + L-glutamate
- ArgE, Acetylornithine deacetylase (COG0624; EC 3.5.1.16): P0M28_RS13890 (WP_302210505.1, 454 aa), P0M28_RS27035 (WP_302206622.1, 508 aa), P0M28_RS27575 (WP_302206725.1, 363 aa)
  N(2)-acetyl-L-ornithine + H2O = L-ornithine + acetate
- CarA, Carbamoylphosphate synthase small subunit (COG0505; EC 6.3.5.5): P0M28_RS24920 (WP_302206030.1, 368 aa)
  hydrogencarbonate + L-glutamine + 2 ATP + H2O = carbamoyl phosphate + L-glutamate + 2 ADP + phosphate + 2 H(+)
- CarB, Carbamoylphosphate synthase large subunit (COG0458; EC 6.3.5.5): P0M28_RS13070 (WP_302210355.1, 942 aa), P0M28_RS22735 (WP_302205378.1, 459 aa)
  hydrogencarbonate + L-glutamine + 2 ATP + H2O = carbamoyl phosphate + L-glutamate + 2 ADP + phosphate + 2 H(+)
- ArgF, Ornithine carbamoyltransferase (COG0078; EC 2.1.3.3): P0M28_RS27565 (WP_302206723.1, 315 aa)
  carbamoyl phosphate + L-ornithine = L-citrulline + phosphate + H(+)
- ArgG, Argininosuccinate synthase (COG0137; EC 6.3.4.5): P0M28_RS29165 (WP_302207037.1, 401 aa)
  L-citrulline + L-aspartate + ATP = 2-(N(omega)-L-arginino)succinate + AMP + diphosphate + H(+)
- ArgH, Argininosuccinate lyase (COG0165; EC 4.3.2.1): P0M28_RS27580 (WP_302206726.1, 446 aa)
  2-(N(omega)-L-arginino)succinate = fumarate + L-arginine
Not found in this genome: ArgJ (COG1364), ArgD (COG0160)
